AGORA2 Lactobacillus parabrevis ATCC 53295: Glycerophospholipid metabolism
Organism: Lactobacillus parabrevis ATCC 53295
142 reactions and 18 genes.
Reactions are grouped by the subsystem they have in other AGORA2 strains.

1. 1,3-propanediol dehydrogenase, reversible, EC 1.1.1.202
   3-Hydroxypropanal + proton + Nicotinamide adenine dinucleotide - reduced <=> Propane-1,3-diol + Nicotinamide adenine dinucleotide  (cytoplasm)
   Genes: F810_RS0109140

2. 14-methyl-hexa-decanoyl-ACP[acyl-carrier-protein] transferase, EC 2.3.1.180
   14-methyl-hexa-decanoyl-ACP + Coenzyme A <=> acyl carrier protein + fa12coa,Anteiso-C17:0 CoA Anteisoheptadecanoyl-CoA  (cytoplasm)

3. 2-methylbutanoyl-CoA[acyl-carrier-protein] transferase, EC 2.3.1.180
   2-methylbutanoyl-CoA(4-) + acyl carrier protein <=> 2-methylbutanoyl-ACP,2-methylbutyryl-ACP + Coenzyme A  (cytoplasm)

4. 15-methyl-hexa-decanoyl-ACP[acyl-carrier-protein] transferase, EC 2.3.1.180
   15-methyl-hexa-decanoyl-ACP + Coenzyme A <=> acyl carrier protein + fa11coa, Iso-C17:0 CoA Isoheptadecanoyl-CoA  (cytoplasm)

5. 3-methylbutanoyl-CoA[acyl-carrier-protein] transferase, EC 2.3.1.180
   acyl carrier protein + Isovaleryl-CoA <=> 3-methylbutanoyl-ACP,isovaleryl-ACP + Coenzyme A  (cytoplasm)

6. isoheptadecanoyl-1-acylglycerol-3-phosphate O-acyltransferase, EC 2.3.1.51
   1-isoheptadecanoyl-sn-glycerol 3-phosphate (15-methyl-hexadecanoyl, iso-C17) + fa11coa, Iso-C17:0 CoA Isoheptadecanoyl-CoA => Coenzyme A + 1,2-diisoheptadecanoyl-sn-glycerol 3-phosphate (15-methyl-hexadecanoyl, iso-C17)  (cytoplasm)
   Genes: F810_RS0102375

7. isoheptadecanoyl-phosphatidate cytidylyltransferase, EC 2.7.7.41
   CTP + proton + 1,2-diisoheptadecanoyl-sn-glycerol 3-phosphate (15-methyl-hexadecanoyl, iso-C17) => CDP-1,2-diisoheptadecanoylglycerol (15-methyl-hexadecanoyl, iso-C17) + Diphosphate  (cytoplasm)
   Genes: F810_RS0102315

8. isoheptadecanoyl-CDPdiacylglycerolsn-glycerol-3-phosphate 3-phosphatidyltransferase, EC 2.7.8.5
   CDP-1,2-diisoheptadecanoylglycerol (15-methyl-hexadecanoyl, iso-C17) + Glycerol 3-phosphate => CMP + proton + Phosphatidylglycerophosphate (15-methyl-hexadecanoyl, iso-C17)  (cytoplasm)
   Genes: F810_RS0101140

9. isoheptadecanoyl-Phosphatidylglycerophosphate phosphohydrolase, EC 3.1.3.27
   Water + Phosphatidylglycerophosphate (15-methyl-hexadecanoyl, iso-C17) => Phosphatidylglycerol (15-methyl-hexadecanoyl, iso-C17) + hydrogenphosphate  (cytoplasm)

10. isoheptadecanoyl-cardiolipin synthase, EC 2.7.8.-
   2 Phosphatidylglycerol (15-methyl-hexadecanoyl, iso-C17) <=> cardiolipin (15-methyl-hexadecanoyl, iso-C17) + Glycerol  (cytoplasm)
   Genes: F810_RS0103760

11. myristoyl-cardiolipin synthase, EC 2.7.8.-
   2 Phosphatidylglycerol (ditetradecanoyl, n-C14:0) <=> cardiolipin (tetratetradecanoyl, n-C14:0) + Glycerol  (cytoplasm)
   Genes: F810_RS0103760

12. palmitoyl-cardiolipin synthase, EC 2.7.8.-
   2 Phosphatidylglycerol (dihexadecanoyl, n-C16:0) <=> cardiolipin (tetrahexadecanoyl, n-C16:0) + Glycerol  (cytoplasm)
   Genes: F810_RS0103760

13. stearoyl-cardiolipin synthase, EC 2.7.8.-
   2 Phosphatidylglycerol (dioctadecanoyl, n-C18:0) <=> cardiolipin (tetraoctadecanoyl, n-C18:0) + Glycerol  (cytoplasm)
   Genes: F810_RS0103760

14. anteisopentadecanoyl-cardiolipin synthase, EC 2.7.8.-
   2 Phosphatidylglycerol (12-methyl-tetradecanoyl, anteiso-C15) <=> cardiolipin (12-methyl-tetradecanoyl, anteiso-C15) + Glycerol  (cytoplasm)
   Genes: F810_RS0103760

15. anteisoheptadecanoyl-cardiolipin synthase, EC 2.7.8.-
   2 Phosphatidylglycerol (14-methyl-hexadecanoyl, anteiso-C17) <=> cardiolipin (14-methyl-hexadecanoyl, anteiso-C17) + Glycerol  (cytoplasm)
   Genes: F810_RS0103760

16. isotetradecanoyl-cardiolipin synthase, EC 2.7.8.-
   2 Phosphatidylglycerol (12-methyltridecanoyl, iso-C14) <=> cardiolipin (12-methyl-tridecanoyl, iso-C14) + Glycerol  (cytoplasm)
   Genes: F810_RS0103760

17. isopentadecanoyl-cardiolipin synthase, EC 2.7.8.-
   2 Phosphatidylglycerol (13-methyltetradecanoyl, iso-C15) <=> cardiolipin (13-methyl-tetradecanoyl, iso-C15) + Glycerol  (cytoplasm)
   Genes: F810_RS0103760

18. isohexadecanoyl-cardiolipin synthase, EC 2.7.8.-
   2 Phosphatidylglycerol (14-methylpentadecanoyl, iso-C16) <=> cardiolipin (14-methyl-pentadecanoyl, iso-C16) + Glycerol  (cytoplasm)
   Genes: F810_RS0103760

19. Glycerol dehydrogenase, EC 1.1.1.6
   Glycerol + Nicotinamide adenine dinucleotide => glycerone + proton + Nicotinamide adenine dinucleotide - reduced  (cytoplasm)
   Genes: F810_RS0111305

20. Glycerol Kinase, EC 2.7.1.30
   ATP + Glycerol => ADP + Glycerol 3-phosphate + proton  (cytoplasm)
   Genes: F810_RS0106740 or F810_RS0111915

21. glycerol-3-phosphate acyltransferase (C12:0), EC 2.3.1.15
   Dodecanoyl-ACP (n-C12:0ACP) + Glycerol 3-phosphate => 1-acyl-sn-glycerol 3-phosphate(2-) + acyl carrier protein  (cytoplasm)
   Genes: F810_RS0102555 and F810_RS0104375

22. 1-tetradecanoyl-sn-glycerol 3-phosphate O-acyltransferase (n-C12:0), EC 2.3.1.51
   1-acyl-sn-glycerol 3-phosphate(2-) + Dodecanoyl-ACP (n-C12:0ACP) => acyl carrier protein + 1,2-didodecanoyl-sn-glycerol 3-phosphate  (cytoplasm)
   Genes: F810_RS0102375

23. CDP-diacylglycerol synthetase (n-C12:0), EC 2.7.7.41
   CTP + proton + 1,2-didodecanoyl-sn-glycerol 3-phosphate => CDP-1,2-didodecanoylglycerol + Diphosphate  (cytoplasm)
   Genes: F810_RS0102315

24. Phosphatidylglycerol synthase (n-C12:0), EC 2.7.8.5
   CDP-1,2-didodecanoylglycerol + Glycerol 3-phosphate => CMP + proton + Phosphatidylglycerophosphate (didodecanoyl, n-C12:0)  (cytoplasm)
   Genes: F810_RS0101140

25. Lysophospholipase L1 (2-acylglycerophosphotidate, n-C12:0), EC 3.1.1.5
   1-acyl-sn-glycerol 3-phosphate(2-) + Water => laurate + Glycerol 3-phosphate + proton  (cytoplasm)
   Genes: F810_RS0109750

26. glycerol-3-phosphate acyltransferase (C14:0), EC 2.3.1.15
   Glycerol 3-phosphate + Myristoyl-ACP (n-C14:0ACP) => 1-tetradecanoyl-sn-glycerol 3-phosphate + acyl carrier protein  (cytoplasm)
   Genes: F810_RS0104375 and F810_RS0102555

27. myristoyl-1-acylglycerol-3-phosphate O-acyltransferase, EC 2.3.1.51
   1-tetradecanoyl-sn-glycerol 3-phosphate + Tetradecanoyl-CoA (n-C14:0CoA) => Coenzyme A + 1,2-ditetradecanoyl-sn-glycerol 3-phosphate  (cytoplasm)
   Genes: F810_RS0102375

28. CDP-diacylglycerol synthetase (n-C14:0), EC 2.7.7.41
   CTP + proton + 1,2-ditetradecanoyl-sn-glycerol 3-phosphate => CDP-1,2-ditetradecanoylglycerol + Diphosphate  (cytoplasm)
   Genes: F810_RS0102315

29. Phosphatidylglycerol synthase (n-C14:0), EC 2.7.8.5
   CDP-1,2-ditetradecanoylglycerol + Glycerol 3-phosphate => CMP + proton + Phosphatidylglycerophosphate (ditetradecanoyl, n-C14:0)  (cytoplasm)
   Genes: F810_RS0101140

30. 1-tetradecanoyl-sn-glycerol 3-phosphate O-acyltransferase (n-C14:0), EC 2.3.1.51
   1-tetradecanoyl-sn-glycerol 3-phosphate + Myristoyl-ACP (n-C14:0ACP) => acyl carrier protein + 1,2-ditetradecanoyl-sn-glycerol 3-phosphate  (cytoplasm)
   Genes: F810_RS0102375

31. Lysophospholipase L1 (2-acylglycerophosphotidate, n-C14:0), EC 3.1.1.5
   1-tetradecanoyl-sn-glycerol 3-phosphate + Water => Glycerol 3-phosphate + proton + tetradecanoate (n-C14:0)  (cytoplasm)
   Genes: F810_RS0109750

32. glycerol-3-phosphate acyltransferase (C14:1), EC 2.3.1.15
   Glycerol 3-phosphate + cis-tetradec-7-enoyl-[acyl-carrier protein] (n-C14:1) => 1-tetradec-7-enoyl-sn-glycerol 3-phosphate + acyl carrier protein  (cytoplasm)
   Genes: F810_RS0104375 and F810_RS0102555

33. 1-tetradec-7-enoyl-sn-glycerol 3-phosphate O-acyltransferase (n-C14:1), EC 2.3.1.51
   1-tetradec-7-enoyl-sn-glycerol 3-phosphate + cis-tetradec-7-enoyl-[acyl-carrier protein] (n-C14:1) => acyl carrier protein + 1,2-ditetradec-7-enoyl-sn-glycerol 3-phosphate  (cytoplasm)
   Genes: F810_RS0102375

34. CDP-diacylglycerol synthetase (n-C14:1), EC 2.7.7.41
   CTP + proton + 1,2-ditetradec-7-enoyl-sn-glycerol 3-phosphate => CDP-1,2-ditetradec-7-enoylglycerol + Diphosphate  (cytoplasm)
   Genes: F810_RS0102315

35. Phosphatidylglycerol synthase (n-C14:1), EC 2.7.8.5
   CDP-1,2-ditetradec-7-enoylglycerol + Glycerol 3-phosphate => CMP + proton + Phosphatidylglycerophosphate (ditetradec-7-enoyl, n-C14:1)  (cytoplasm)
   Genes: F810_RS0101140

36. Lysophospholipase L1 (2-acylglycerophosphotidate, n-C14:1), EC 3.1.1.5
   1-tetradec-7-enoyl-sn-glycerol 3-phosphate + Water => Glycerol 3-phosphate + proton + tetradecenoate (n-C14:1)  (cytoplasm)
   Genes: F810_RS0109750

37. glycerol-3-phosphate acyltransferase (C16:0), EC 2.3.1.15
   Glycerol 3-phosphate + Palmitoyl-ACP (n-C16:0ACP) => 1-hexadecanoyl-sn-glycerol 3-phosphate + acyl carrier protein  (cytoplasm)
   Genes: F810_RS0104375 and F810_RS0102555

38. palmitoyl-1-acylglycerol-3-phosphate O-acyltransferase, EC 2.3.1.51
   1-hexadecanoyl-sn-glycerol 3-phosphate + Palmitoyl-CoA (n-C16:0CoA) => Coenzyme A + 1,2-dihexadecanoyl-sn-glycerol 3-phosphate  (cytoplasm)
   Genes: F810_RS0102375

39. CDP-diacylglycerol synthetase (n-C16:0), EC 2.7.7.41
   CTP + proton + 1,2-dihexadecanoyl-sn-glycerol 3-phosphate => CDP-1,2-dihexadecanoylglycerol + Diphosphate  (cytoplasm)
   Genes: F810_RS0102315

40. Phosphatidylglycerol synthase (n-C16:0), EC 2.7.8.5
   CDP-1,2-dihexadecanoylglycerol + Glycerol 3-phosphate => CMP + proton + Phosphatidylglycerophosphate (dihexadecanoyl, n-C16:0)  (cytoplasm)
   Genes: F810_RS0101140

41. 1-hexadecanoyl-sn-glycerol 3-phosphate O-acyltransferase (n-C16:0), EC 2.3.1.51
   1-hexadecanoyl-sn-glycerol 3-phosphate + Palmitoyl-ACP (n-C16:0ACP) => acyl carrier protein + 1,2-dihexadecanoyl-sn-glycerol 3-phosphate  (cytoplasm)
   Genes: F810_RS0102375

42. Lysophospholipase L1 (2-acylglycerophosphotidate, n-C16:0), EC 3.1.1.5
   1-hexadecanoyl-sn-glycerol 3-phosphate + Water => Glycerol 3-phosphate + proton + Hexadecanoate (n-C16:0)  (cytoplasm)
   Genes: F810_RS0109750

43. glycerol-3-phosphate acyltransferase (C16:1), EC 2.3.1.15
   Glycerol 3-phosphate + cis-hexadec-9-enoyl-[acyl-carrier protein] (n-C16:1) => 1-hexadec-9-enoyl-sn-glycerol 3-phosphate + acyl carrier protein  (cytoplasm)
   Genes: F810_RS0104375 and F810_RS0102555

44. 1-hexadec-7-enoyl-sn-glycerol 3-phosphate O-acyltransferase (n-C16:1), EC 2.3.1.51
   1-hexadec-9-enoyl-sn-glycerol 3-phosphate + cis-hexadec-9-enoyl-[acyl-carrier protein] (n-C16:1) => acyl carrier protein + 1,2-dihexadec-9-enoyl-sn-glycerol 3-phosphate  (cytoplasm)
   Genes: F810_RS0102375

45. CDP-diacylglycerol synthetase (n-C16:1), EC 2.7.7.41
   CTP + proton + 1,2-dihexadec-9-enoyl-sn-glycerol 3-phosphate => CDP-1,2-dihexadec-9-enoylglycerol + Diphosphate  (cytoplasm)
   Genes: F810_RS0102315

46. Phosphatidylglycerol synthase (n-C16:1), EC 2.7.8.5
   CDP-1,2-dihexadec-9-enoylglycerol + Glycerol 3-phosphate => CMP + proton + Phosphatidylglycerophosphate (dihexadec-9-enoyl, n-C16:1)  (cytoplasm)
   Genes: F810_RS0101140

47. Lysophospholipase L1 (2-acylglycerophosphotidate, n-C16:1), EC 3.1.1.5
   1-hexadec-9-enoyl-sn-glycerol 3-phosphate + Water => Glycerol 3-phosphate + proton + Hexadecenoate (n-C16:1)  (cytoplasm)
   Genes: F810_RS0109750

48. glycerol-3-phosphate acyltransferase (C18:0), EC 2.3.1.15
   Glycerol 3-phosphate + Octadecanoyl-ACP (n-C18:0ACP) => 1-octadecanoyl-sn-glycerol 3-phosphate + acyl carrier protein  (cytoplasm)
   Genes: F810_RS0104375 and F810_RS0102555

49. stearoyl-1-acylglycerol-3-phosphate O-acyltransferase, EC 2.3.1.51
   1-octadecanoyl-sn-glycerol 3-phosphate + Stearoyl-CoA (n-C18:0CoA) => Coenzyme A + 1,2-dioctadecanoyl-sn-glycerol 3-phosphate  (cytoplasm)
   Genes: F810_RS0102375

50. CDP-diacylglycerol synthetase (n-C18:0), EC 2.7.7.41
   CTP + proton + 1,2-dioctadecanoyl-sn-glycerol 3-phosphate => CDP-1,2-dioctadecanoylglycerol + Diphosphate  (cytoplasm)
   Genes: F810_RS0102315

51. Phosphatidylglycerol synthase (n-C18:0), EC 2.7.8.5
   CDP-1,2-dioctadecanoylglycerol + Glycerol 3-phosphate => CMP + proton + Phosphatidylglycerophosphate (dioctadecanoyl, n-C18:0)  (cytoplasm)
   Genes: F810_RS0101140

52. phosphatidylglycerol phosphate phosphatase (n-C18:0), EC 3.1.3.27
   Water + Phosphatidylglycerophosphate (dioctadecanoyl, n-C18:0) => Phosphatidylglycerol (dioctadecanoyl, n-C18:0) + hydrogenphosphate  (cytoplasm)

53. Phosphatidylserine syntase (n-C18:0), EC 2.7.8.8
   CDP-1,2-dioctadecanoylglycerol + L-serine => CMP + proton + phosphatidylserine (dioctadecanoyl, n-C18:0)  (cytoplasm)

54. Phosphatidylserine decarboxylase (n-C18:0), EC 4.1.1.65
   proton + phosphatidylserine (dioctadecanoyl, n-C18:0) => Carbon dioxide + phosphatidylethanolamine (dioctadecanoyl, n-C18:0)  (cytoplasm)

55. 1-octadecanoyl-sn-glycerol 3-phosphate O-acyltransferase (n-C18:0), EC 2.3.1.51
   1-octadecanoyl-sn-glycerol 3-phosphate + Octadecanoyl-ACP (n-C18:0ACP) => acyl carrier protein + 1,2-dioctadecanoyl-sn-glycerol 3-phosphate  (cytoplasm)
   Genes: F810_RS0102375

56. Lysophospholipase L1 (2-acylglycerophosphotidate, n-C18:0), EC 3.1.1.5
   1-octadecanoyl-sn-glycerol 3-phosphate + Water => Glycerol 3-phosphate + proton + octadecanoate (n-C18:0)  (cytoplasm)
   Genes: F810_RS0109750

57. glycerol-3-phosphate acyltransferase (C18:1), EC 2.3.1.15
   Glycerol 3-phosphate + cis-octadec-11-enoyl-[acyl-carrier protein] (n-C18:1) => 1-octadec-11-enoyl-sn-glycerol 3-phosphate + acyl carrier protein  (cytoplasm)
   Genes: F810_RS0102555 and F810_RS0104375

58. 1-octadec-7-enoyl-sn-glycerol 3-phosphate O-acyltransferase (n-C18:1), EC 2.3.1.51
   1-octadec-11-enoyl-sn-glycerol 3-phosphate + cis-octadec-11-enoyl-[acyl-carrier protein] (n-C18:1) => acyl carrier protein + 1,2-dioctadec-11-enoyl-sn-glycerol 3-phosphate  (cytoplasm)
   Genes: F810_RS0102375

59. CDP-diacylglycerol synthetase (n-C18:1), EC 2.7.7.41
   CTP + proton + 1,2-dioctadec-11-enoyl-sn-glycerol 3-phosphate => CDP-1,2-dioctadec-11-enoylglycerol + Diphosphate  (cytoplasm)
   Genes: F810_RS0102315

60. Phosphatidylglycerol synthase (n-C18:1), EC 2.7.8.5
   CDP-1,2-dioctadec-11-enoylglycerol + Glycerol 3-phosphate => CMP + proton + Phosphatidylglycerophosphate (dioctadec-11-enoyl, n-C18:1)  (cytoplasm)
   Genes: F810_RS0101140

61. Lysophospholipase L1 (2-acylglycerophosphotidate, n-C18:1), EC 3.1.1.5
   1-octadec-11-enoyl-sn-glycerol 3-phosphate + Water => Glycerol 3-phosphate + proton + octadecenoate (n-C18:1)  (cytoplasm)
   Genes: F810_RS0109750

62. anteisopentadecanoyl-glycerol-3-phosphate O-acyltransferase, EC 2.3.1.15
   fa4coa,Anteiso-C15:0 CoA Anteisopentadecanoyl-CoA + Glycerol 3-phosphate + proton => 1-anteisopentadecanoyl-sn-glycerol 3-phosphate (12-methyl-tetradecanoyl, anteiso-C15) + Coenzyme A  (cytoplasm)
   Genes: F810_RS0104375 and F810_RS0102555

63. anteisopentadecanoyl-1-acylglycerol-3-phosphate O-acyltransferase, EC 2.3.1.51
   1-anteisopentadecanoyl-sn-glycerol 3-phosphate (12-methyl-tetradecanoyl, anteiso-C15) + fa4coa,Anteiso-C15:0 CoA Anteisopentadecanoyl-CoA => Coenzyme A + proton + 1,2-dianteisopentadecanoyl-sn-glycerol 3-phosphate (12-methyl-tetradecanoyl, anteiso-C15)  (cytoplasm)
   Genes: F810_RS0102375

64. anteisopentadecanoyl-phosphatidate cytidylyltransferase, EC 2.7.7.41
   CTP + proton + 1,2-dianteisopentadecanoyl-sn-glycerol 3-phosphate (12-methyl-tetradecanoyl, anteiso-C15) => CDP-1,2-dianteisopentadecanoylglycerol (12-methyl-tetradecanoyl, anteiso-C15) + Diphosphate  (cytoplasm)
   Genes: F810_RS0102315

65. anteisopentadecanoyl-CDPdiacylglycerolsn-glycerol-3-phosphate 3-phosphatidyltransferase, EC 2.7.8.5
   CDP-1,2-dianteisopentadecanoylglycerol (12-methyl-tetradecanoyl, anteiso-C15) + Glycerol 3-phosphate => CMP + proton + Phosphatidylglycerophosphate (12-methyl-tetradecanoyl, anteiso-C15)  (cytoplasm)
   Genes: F810_RS0101140

66. anteisoheptadecanoyl-glycerol-3-phosphate O-acyltransferase, EC 2.3.1.15
   fa12coa,Anteiso-C17:0 CoA Anteisoheptadecanoyl-CoA + Glycerol 3-phosphate => 1-anteisoheptadecanoyl-sn-glycerol 3-phosphate (14-methyl-hexadecanoyl, anteiso-C17) + Coenzyme A  (cytoplasm)
   Genes: F810_RS0102555 and F810_RS0104375

67. anteisoheptadecanoyl-1-acylglycerol-3-phosphate O-acyltransferase, EC 2.3.1.51
   1-anteisoheptadecanoyl-sn-glycerol 3-phosphate (14-methyl-hexadecanoyl, anteiso-C17) + fa12coa,Anteiso-C17:0 CoA Anteisoheptadecanoyl-CoA => Coenzyme A + 1,2-dianteisoheptadecanoyl-sn-glycerol 3-phosphate (14-methyl-hexadecanoyl, anteiso-C17)  (cytoplasm)
   Genes: F810_RS0102375

68. anteisoheptadecanoyl-phosphatidate cytidylyltransferase, EC 2.7.7.41
   CTP + proton + 1,2-dianteisoheptadecanoyl-sn-glycerol 3-phosphate (14-methyl-hexadecanoyl, anteiso-C17) => CDP-1,2-dianteisoheptadecanoylglycerol (14-methyl-hexadecanoyl, anteiso-C17) + Diphosphate  (cytoplasm)
   Genes: F810_RS0102315

69. anteisoheptadecanoyl-CDPdiacylglycerolsn-glycerol-3-phosphate 3-phosphatidyltransferase, EC 2.7.8.5
   CDP-1,2-dianteisoheptadecanoylglycerol (14-methyl-hexadecanoyl, anteiso-C17) + Glycerol 3-phosphate => CMP + proton + Phosphatidylglycerophosphate (14-methyl-hexadecanoyl, anteiso-C17)  (cytoplasm)
   Genes: F810_RS0101140

70. anteisoheptadecanoyl-Phosphatidylglycerophosphate phosphohydrolase, EC 3.1.3.27
   Water + Phosphatidylglycerophosphate (14-methyl-hexadecanoyl, anteiso-C17) => Phosphatidylglycerol (14-methyl-hexadecanoyl, anteiso-C17) + hydrogenphosphate  (cytoplasm)

71. anteisoheptadecanoyl-CDPdiacylglycerol-serine O-phosphatidyltransferase, EC 2.7.8.8
   CDP-1,2-dianteisoheptadecanoylglycerol (14-methyl-hexadecanoyl, anteiso-C17) + L-serine => CMP + proton + Phosphatidylserine (14-methyl-hexadecanoyl, anteiso-C17)  (cytoplasm)

72. anteisoheptadecanoyl-phosphatidylserine decarboxylase, EC 4.1.1.65
   proton + Phosphatidylserine (14-methyl-hexadecanoyl, anteiso-C17) => Carbon dioxide + Phosphatidylethanolamine (14-methyl-hexadecanoyl, anteiso-C17)  (cytoplasm)

73. isotetradecanoyl-glycerol-3-phosphate O-acyltransferase, EC 2.3.1.15
   Glycerol 3-phosphate + proton + fa1coa,Iso-C14:0 CoA Isotetradecanoyl-CoA => 1-isotetradecanoyl-sn-glycerol 3-phosphate (12-methyl-tridecanoyl, iso-C14) + Coenzyme A  (cytoplasm)
   Genes: F810_RS0104375 and F810_RS0102555

74. isotetradecanoyl-1-acylglycerol-3-phosphate O-acyltransferase, EC 2.3.1.51
   1-isotetradecanoyl-sn-glycerol 3-phosphate (12-methyl-tridecanoyl, iso-C14) + fa1coa,Iso-C14:0 CoA Isotetradecanoyl-CoA => Coenzyme A + proton + 1,2-diisotetradecanoyl-sn-glycerol 3-phosphate (12-methyl-tridecanoyl, iso-C14)  (cytoplasm)
   Genes: F810_RS0102375

75. isotetradecanoyl-phosphatidate cytidylyltransferase, EC 2.7.7.41
   CTP + proton + 1,2-diisotetradecanoyl-sn-glycerol 3-phosphate (12-methyl-tridecanoyl, iso-C14) => CDP-1,2-diisotetradecanoylglycerol (12-methyl-tridecanoyl, iso-C14) + Diphosphate  (cytoplasm)
   Genes: F810_RS0102315

76. isotetradecanoyl-CDPdiacylglycerolsn-glycerol-3-phosphate 3-phosphatidyltransferase, EC 2.7.8.5
   CDP-1,2-diisotetradecanoylglycerol (12-methyl-tridecanoyl, iso-C14) + Glycerol 3-phosphate => CMP + proton + Phosphatidylglycerophosphate (12-methyltridecanoyl, iso-C14)  (cytoplasm)
   Genes: F810_RS0101140

77. isopentadecanoyl-glycerol-3-phosphate O-acyltransferase, EC 2.3.1.15
   Glycerol 3-phosphate + proton + fa3coa,Iso-C15:0 CoA Isopentadecanoyl-CoA => 1-isopentadecanoyl-sn-glycerol 3-phosphate (13-methyl-tetradecanoyl, iso-C15) + Coenzyme A  (cytoplasm)
   Genes: F810_RS0102555 and F810_RS0104375

78. isopentadecanoyl-1-acylglycerol-3-phosphate O-acyltransferase, EC 2.3.1.51
   1-isopentadecanoyl-sn-glycerol 3-phosphate (13-methyl-tetradecanoyl, iso-C15) + fa3coa,Iso-C15:0 CoA Isopentadecanoyl-CoA => Coenzyme A + proton + 1,2-diisopentadecanoyl-sn-glycerol 3-phosphate (13-methyl-tetradecanoyl, iso-C15)  (cytoplasm)
   Genes: F810_RS0102375

79. isopentadecanoyl-phosphatidate cytidylyltransferase, EC 2.7.7.41
   CTP + proton + 1,2-diisopentadecanoyl-sn-glycerol 3-phosphate (13-methyl-tetradecanoyl, iso-C15) => CDP-1,2-diisopentadecanoylglycerol (13-methyl-tetradecanoyl, iso-C15) + Diphosphate  (cytoplasm)
   Genes: F810_RS0102315

80. isopentadecanoyl-CDPdiacylglycerolsn-glycerol-3-phosphate 3-phosphatidyltransferase, EC 2.7.8.5
   CDP-1,2-diisopentadecanoylglycerol (13-methyl-tetradecanoyl, iso-C15) + Glycerol 3-phosphate => CMP + proton + Phosphatidylglycerophosphate (13-methyltetradecanoyl, iso-C15)  (cytoplasm)
   Genes: F810_RS0101140

81. isohexadecanoyl-glycerol-3-phosphate O-acyltransferase, EC 2.3.1.15
   Glycerol 3-phosphate + proton + fa6coa,Iso-C16:0 CoA Isohexadecanoyl-CoA => 1-isohexadecanoyl-sn-glycerol 3-phosphate (14-methyl-pentadecanoyl, iso-C16) + Coenzyme A  (cytoplasm)
   Genes: F810_RS0104375 and F810_RS0102555

82. isohexadecanoyl-1-acylglycerol-3-phosphate O-acyltransferase, EC 2.3.1.51
   1-isohexadecanoyl-sn-glycerol 3-phosphate (14-methyl-pentadecanoyl, iso-C16) + fa6coa,Iso-C16:0 CoA Isohexadecanoyl-CoA => Coenzyme A + proton + 1,2-diisohexadecanoyl-sn-glycerol 3-phosphate (14-methyl-pentadecanoyl, iso-C16)  (cytoplasm)
   Genes: F810_RS0102375

83. isohexadecanoyl-phosphatidate cytidylyltransferase, EC 2.7.7.41
   CTP + proton + 1,2-diisohexadecanoyl-sn-glycerol 3-phosphate (14-methyl-pentadecanoyl, iso-C16) => CDP-1,2-diisohexadecanoylglycerol (14-methyl-pentadecanoyl, iso-C16) + Diphosphate  (cytoplasm)
   Genes: F810_RS0102315

84. isohexadecanoyl-CDPdiacylglycerolsn-glycerol-3-phosphate 3-phosphatidyltransferase, EC 2.7.8.5
   CDP-1,2-diisohexadecanoylglycerol (14-methyl-pentadecanoyl, iso-C16) + Glycerol 3-phosphate => CMP + proton + Phosphatidylglycerophosphate (14-methylpentadecanoyl, iso-C16)  (cytoplasm)
   Genes: F810_RS0101140

85. isoheptadecanoyl-glycerol-3-phosphate O-acyltransferase, EC 2.3.1.15
   Glycerol 3-phosphate + fa11coa, Iso-C17:0 CoA Isoheptadecanoyl-CoA => 1-isoheptadecanoyl-sn-glycerol 3-phosphate (15-methyl-hexadecanoyl, iso-C17) + Coenzyme A  (cytoplasm)
   Genes: F810_RS0104375 and F810_RS0102555

86. glycerol-3-phosphate cytidylyltransferase, EC 2.7.7.39
   CTP + Glycerol 3-phosphate + proton => CDPglycerol + Diphosphate  (cytoplasm)
   Genes: F810_RS0108065

87. Glycerol-3-Phosphate Dehydrogenase (NAD), EC 1.1.1.94
   Glycerol 3-phosphate + Nicotinamide adenine dinucleotide <=> Dihydroxyacetone phosphate + proton + Nicotinamide adenine dinucleotide - reduced  (cytoplasm)
   Genes: F810_RS0100375

88. glycerol-3-phosphate dehydrogenase (NADP), EC 1.1.1.94
   Glycerol 3-phosphate + Nicotinamide adenine dinucleotide phosphate => Dihydroxyacetone phosphate + proton + Nicotinamide adenine dinucleotide phosphate - reduced  (cytoplasm)
   Genes: F810_RS0100375

89. isoheptadecanoyl-CDPdiacylglycerol-serine O-phosphatidyltransferase, EC 2.7.8.8
   CDP-1,2-diisoheptadecanoylglycerol (15-methyl-hexadecanoyl, iso-C17) + L-serine => CMP + proton + Phosphatidylserine (15-methyl-hexadecanoyl, iso-C17)  (cytoplasm)

90. isoheptadecanoyl-phosphatidylserine decarboxylase, EC 4.1.1.65
   proton + Phosphatidylserine (15-methyl-hexadecanoyl, iso-C17) => Carbon dioxide + Phosphatidylethanolamine (15-methyl-hexadecanoyl, iso-C17)  (cytoplasm)

91. diacylglycerol kinase (n-C12:0), EC 2.7.1.107
   1,2-Diacyl-sn-glycerol (didodecanoyl, n-C12:0) + ATP => ADP + proton + 1,2-didodecanoyl-sn-glycerol 3-phosphate  (cytoplasm)
   Genes: F810_RS0101990

92. diacylglycerol kinase (n-C14:0), EC 2.7.1.107
   1,2-Diacyl-sn-glycerol (ditetradecanoyl, n-C14:0) + ATP => ADP + proton + 1,2-ditetradecanoyl-sn-glycerol 3-phosphate  (cytoplasm)
   Genes: F810_RS0101990

93. diacylglycerol kinase (n-C14:1), EC 2.7.1.107
   1,2-Diacyl-sn-glycerol (ditetradec-7-enoyl, n-C14:1) + ATP => ADP + proton + 1,2-ditetradec-7-enoyl-sn-glycerol 3-phosphate  (cytoplasm)
   Genes: F810_RS0101990

94. diacylglycerol kinase (n-C16:0), EC 2.7.1.107
   1,2-Diacyl-sn-glycerol (dihexadecanoyl, n-C16:0) + ATP => ADP + proton + 1,2-dihexadecanoyl-sn-glycerol 3-phosphate  (cytoplasm)
   Genes: F810_RS0101990

95. diacylglycerol kinase (n-C16:1), EC 2.7.1.107
   1,2-Diacyl-sn-glycerol (dihexadec-9-enoyl, n-C16:1) + ATP => ADP + proton + 1,2-dihexadec-9-enoyl-sn-glycerol 3-phosphate  (cytoplasm)
   Genes: F810_RS0101990

96. diacylglycerol kinase (n-C18:0), EC 2.7.1.107
   1,2-Diacyl-sn-glycerol (dioctadecanoyl, n-C18:0) + ATP => ADP + proton + 1,2-dioctadecanoyl-sn-glycerol 3-phosphate  (cytoplasm)
   Genes: F810_RS0101990

97. diacylglycerol kinase (n-C18:1), EC 2.7.1.107
   1,2-Diacyl-sn-glycerol (dioctadec-11-enoyl, n-C18:1) + ATP => ADP + proton + 1,2-dioctadec-11-enoyl-sn-glycerol 3-phosphate  (cytoplasm)
   Genes: F810_RS0101990

98. Glycerophosphodiester Phosphodiesterase (Glycerophosphocholine), EC 3.1.4.2, 3.1.4.46
   sn-Glycero-3-phosphocholine + Water => Choline + Glycerol 3-phosphate + proton  (cytoplasm)
   Genes: F810_RS12875 or F810_RS0109935 or F810_RS0101560 or F810_RS0107395

99. anteisoheptadecanoyl-Diacylglycerol kinase, EC 2.7.1.107
   1,2-Dianteisoheptadecanoyl-sn-glycerol + ATP => ADP + proton + 1,2-dianteisoheptadecanoyl-sn-glycerol 3-phosphate (14-methyl-hexadecanoyl, anteiso-C17)  (cytoplasm)
   Genes: F810_RS0101990

100. anteisopentadecanoyl-Diacylglycerol kinase, EC 2.7.1.107
   1,2-Dianteisopentadecanoyl-sn-glycerol + ATP => ADP + proton + 1,2-dianteisopentadecanoyl-sn-glycerol 3-phosphate (12-methyl-tetradecanoyl, anteiso-C15)  (cytoplasm)
   Genes: F810_RS0101990

101. isoheptadecanoyl-Diacylglycerol kinase, EC 2.7.1.107
   1,2-Diisoheptadecanoyl-sn-glycerol + ATP => ADP + proton + 1,2-diisoheptadecanoyl-sn-glycerol 3-phosphate (15-methyl-hexadecanoyl, iso-C17)  (cytoplasm)
   Genes: F810_RS0101990

102. isohexadecanoyl-Diacylglycerol kinase, EC 2.7.1.107
   1,2-Diisohexadecanoyl-sn-glycerol + ATP => ADP + proton + 1,2-diisohexadecanoyl-sn-glycerol 3-phosphate (14-methyl-pentadecanoyl, iso-C16)  (cytoplasm)
   Genes: F810_RS0101990

103. isopentadecanoyl-Diacylglycerol kinase, EC 2.7.1.107
   1,2-Diisopentadecanoyl-sn-glycerol + ATP => ADP + proton + 1,2-diisopentadecanoyl-sn-glycerol 3-phosphate (13-methyl-tetradecanoyl, iso-C15)  (cytoplasm)
   Genes: F810_RS0101990

104. isotetradecanoyl-Diacylglycerol kinase, EC 2.7.1.107
   1,2-Diisotetradecanoyl-sn-glycerol + ATP => ADP + proton + 1,2-diisotetradecanoyl-sn-glycerol 3-phosphate (12-methyl-tridecanoyl, iso-C14)  (cytoplasm)
   Genes: F810_RS0101990

105. Lysophospholipase L1 (2-acylglycerophosphoethanolamine, n-C12:0), EC 3.1.1.5
   1-Acyl-sn-glycero-3-phosphoethanolamine (n-C12:0) + Water => laurate + sn-Glycero-3-phosphoethanolamine + proton  (cytoplasm)
   Genes: F810_RS0109750

106. Glycerophosphodiester phosphodiesterase (Glycerophosphoethanolamine), EC 3.1.4.46
   sn-Glycero-3-phosphoethanolamine + Water => Ethanolamine + Glycerol 3-phosphate + proton  (cytoplasm)
   Genes: F810_RS0107395 or F810_RS12875 or F810_RS0109935 or F810_RS0101560

107. Lysophospholipase L1 (2-acylglycerophosphoethanolamine, n-C14:0), EC 3.1.1.5
   1-Acyl-sn-glycero-3-phosphoethanolamine (n-C14:0) + Water => sn-Glycero-3-phosphoethanolamine + proton + tetradecanoate (n-C14:0)  (cytoplasm)
   Genes: F810_RS0109750

108. Lysophospholipase L1 (2-acylglycerophosphoethanolamine, n-C14:1), EC 3.1.1.5
   1-Acyl-sn-glycero-3-phosphoethanolamine (n-C14:1) + Water => sn-Glycero-3-phosphoethanolamine + proton + tetradecenoate (n-C14:1)  (cytoplasm)
   Genes: F810_RS0109750

109. Lysophospholipase L1 (2-acylglycerophosphoethanolamine, n-C16:0), EC 3.1.1.5
   1-Acyl-sn-glycero-3-phosphoethanolamine (n-C16:0) + Water => sn-Glycero-3-phosphoethanolamine + proton + Hexadecanoate (n-C16:0)  (cytoplasm)
   Genes: F810_RS0109750

110. Lysophospholipase L1 (2-acylglycerophosphoethanolamine, n-C16:1), EC 3.1.1.5
   1-Acyl-sn-glycero-3-phosphoethanolamine (n-C16:1) + Water => sn-Glycero-3-phosphoethanolamine + proton + Hexadecenoate (n-C16:1)  (cytoplasm)
   Genes: F810_RS0109750

111. Lysophospholipase L1 (2-acylglycerophosphoethanolamine, n-C18:0), EC 3.1.1.5
   1-Acyl-sn-glycero-3-phosphoethanolamine (n-C18:0) + Water => sn-Glycero-3-phosphoethanolamine + proton + octadecanoate (n-C18:0)  (cytoplasm)
   Genes: F810_RS0109750

112. Lysophospholipase L1 (2-acylglycerophosphoethanolamine, n-C18:1), EC 3.1.1.5
   1-Acyl-sn-glycero-3-phosphoethanolamine (n-C18:1) + Water => sn-Glycero-3-phosphoethanolamine + proton + octadecenoate (n-C18:1)  (cytoplasm)
   Genes: F810_RS0109750

113. Lysophospholipase L1 (2-acylglycerophosphoglycerol, n-C12:0), EC 3.1.1.5
   1-Acyl-sn-glycero-3-phosphoglycerol (n-C12:0) + Water => laurate + Glycerophosphoglycerol + proton  (cytoplasm)
   Genes: F810_RS0109750

114. Glycerophosphodiester phosphodiesterase (Glycerophosphoglycerol), EC 3.1.4.46
   Glycerophosphoglycerol + Water => Glycerol 3-phosphate + Glycerol + proton  (cytoplasm)
   Genes: F810_RS0107395 or F810_RS0101560 or F810_RS0109935 or F810_RS12875

115. Lysophospholipase L1 (2-acylglycerophosphoglycerol, n-C14:0), EC 3.1.1.5
   1-Acyl-sn-glycero-3-phosphoglycerol (n-C14:0) + Water => Glycerophosphoglycerol + proton + tetradecanoate (n-C14:0)  (cytoplasm)
   Genes: F810_RS0109750

116. Lysophospholipase L1 (2-acylglycerophosphoglycerol, n-C14:1), EC 3.1.1.5
   1-Acyl-sn-glycero-3-phosphoglycerol (n-C14:1) + Water => Glycerophosphoglycerol + proton + tetradecenoate (n-C14:1)  (cytoplasm)
   Genes: F810_RS0109750

117. Lysophospholipase L1 (2-acylglycerophosphoglycerol, n-C16:0), EC 3.1.1.5
   1-Acyl-sn-glycero-3-phosphoglycerol (n-C16:0) + Water => Glycerophosphoglycerol + proton + Hexadecanoate (n-C16:0)  (cytoplasm)
   Genes: F810_RS0109750

118. Lysophospholipase L1 (2-acylglycerophosphoglycerol, n-C16:1), EC 3.1.1.5
   1-Acyl-sn-glycero-3-phosphoglycerol (n-C16:1) + Water => Glycerophosphoglycerol + proton + Hexadecenoate (n-C16:1)  (cytoplasm)
   Genes: F810_RS0109750

119. Lysophospholipase L1 (2-acylglycerophosphoglycerol, n-C18:0), EC 3.1.1.5
   1-Acyl-sn-glycero-3-phosphoglycerol (n-C18:0) + Water => Glycerophosphoglycerol + proton + octadecanoate (n-C18:0)  (cytoplasm)
   Genes: F810_RS0109750

120. Lysophospholipase L1 (2-acylglycerophosphoglycerol, n-C18:1), EC 3.1.1.5
   1-Acyl-sn-glycero-3-phosphoglycerol (n-C18:1) + Water => Glycerophosphoglycerol + proton + octadecenoate (n-C18:1)  (cytoplasm)
   Genes: F810_RS0109750

121. Lysophospholipase L2 (2-acylglycerophosphotidate, n-C12:0), EC 3.1.1.5
   2-dodecanoyl-sn-glycerol 3-phosphate + Water => laurate + Glycerol 3-phosphate + 2 proton  (cytoplasm)
   Genes: F810_RS0109750

122. Lysophospholipase L2 (2-acylglycerophosphotidate, n-C14:0), EC 3.1.1.5
   2-tetradecanoyl-sn-glycerol 3-phosphate + Water => Glycerol 3-phosphate + 2 proton + tetradecanoate (n-C14:0)  (cytoplasm)
   Genes: F810_RS0109750

123. Lysophospholipase L2 (2-acylglycerophosphotidate, n-C14:1), EC 3.1.1.5
   2-tetradec-7-enoyl-sn-glycerol 3-phosphate + Water => Glycerol 3-phosphate + 2 proton + tetradecenoate (n-C14:1)  (cytoplasm)
   Genes: F810_RS0109750

124. Lysophospholipase L2 (2-acylglycerophosphotidate, n-C16:0), EC 3.1.1.5
   2-hexadecanoyl-sn-glycerol 3-phosphate + Water => Glycerol 3-phosphate + 2 proton + Hexadecanoate (n-C16:0)  (cytoplasm)
   Genes: F810_RS0109750

125. Lysophospholipase L2 (2-acylglycerophosphotidate, n-C16:1), EC 3.1.1.5
   2-hexadec-9-enoyl-sn-glycerol 3-phosphate + Water => Glycerol 3-phosphate + 2 proton + Hexadecenoate (n-C16:1)  (cytoplasm)
   Genes: F810_RS0109750

126. Lysophospholipase L2 (2-acylglycerophosphotidate, n-C18:0), EC 3.1.1.5
   2-octadecanoyl-sn-glycerol 3-phosphate + Water => Glycerol 3-phosphate + 2 proton + octadecanoate (n-C18:0)  (cytoplasm)
   Genes: F810_RS0109750

127. Lysophospholipase L2 (2-acylglycerophosphotidate, n-C18:1), EC 3.1.1.5
   2-octadec-11-enoyl-sn-glycerol 3-phosphate + Water => Glycerol 3-phosphate + 2 proton + octadecenoate (n-C18:1)  (cytoplasm)
   Genes: F810_RS0109750

128. Lysophospholipase L2 (2-acylglycerophosphoethanolamine, n-C12:0), EC 3.1.1.5
   2-Acyl-sn-glycero-3-phosphoethanolamine (n-C12:0) + Water => laurate + sn-Glycero-3-phosphoethanolamine + proton  (cytoplasm)
   Genes: F810_RS0109750

129. Lysophospholipase L2 (2-acylglycerophosphoethanolamine, n-C14:0), EC 3.1.1.5
   2-Acyl-sn-glycero-3-phosphoethanolamine (n-C14:0) + Water => sn-Glycero-3-phosphoethanolamine + proton + tetradecanoate (n-C14:0)  (cytoplasm)
   Genes: F810_RS0109750

130. Lysophospholipase L2 (2-acylglycerophosphoethanolamine, n-C14:1), EC 3.1.1.5
   2-Acyl-sn-glycero-3-phosphoethanolamine (n-C14:1) + Water => sn-Glycero-3-phosphoethanolamine + proton + tetradecenoate (n-C14:1)  (cytoplasm)
   Genes: F810_RS0109750

131. Lysophospholipase L2 (2-acylglycerophosphoethanolamine, n-C16:0), EC 3.1.1.5
   2-Acyl-sn-glycero-3-phosphoethanolamine (n-C16:0) + Water => sn-Glycero-3-phosphoethanolamine + proton + Hexadecanoate (n-C16:0)  (cytoplasm)
   Genes: F810_RS0109750

132. Lysophospholipase L2 (2-acylglycerophosphoethanolamine, n-C16:1), EC 3.1.1.5
   2-Acyl-sn-glycero-3-phosphoethanolamine (n-C16:1) + Water => sn-Glycero-3-phosphoethanolamine + proton + Hexadecenoate (n-C16:1)  (cytoplasm)
   Genes: F810_RS0109750

133. Lysophospholipase L2 (2-acylglycerophosphoethanolamine, n-C18:0), EC 3.1.1.5
   2-Acyl-sn-glycero-3-phosphoethanolamine (n-C18:0) + Water => sn-Glycero-3-phosphoethanolamine + proton + octadecanoate (n-C18:0)  (cytoplasm)
   Genes: F810_RS0109750

134. Lysophospholipase L2 (2-acylglycerophosphoethanolamine, n-C18:1), EC 3.1.1.5
   2-Acyl-sn-glycero-3-phosphoethanolamine (n-C18:1) + Water => sn-Glycero-3-phosphoethanolamine + proton + octadecenoate (n-C18:1)  (cytoplasm)
   Genes: F810_RS0109750

135. Lysophospholipase L2 (2-acylglycerophosphoglycerol, n-C12:0), EC 3.1.1.5
   2-Acyl-sn-glycero-3-phosphoglycerol (n-C12:0) + Water => laurate + Glycerophosphoglycerol + proton  (cytoplasm)
   Genes: F810_RS0109750

136. Lysophospholipase L2 (2-acylglycerophosphoglycerol, n-C14:0), EC 3.1.1.5
   2-Acyl-sn-glycero-3-phosphoglycerol (n-C14:0) + Water => Glycerophosphoglycerol + proton + tetradecanoate (n-C14:0)  (cytoplasm)
   Genes: F810_RS0109750

137. Lysophospholipase L2 (2-acylglycerophosphoglycerol, n-C14:1), EC 3.1.1.5
   2-Acyl-sn-glycero-3-phosphoglycerol (n-C14:1) + Water => Glycerophosphoglycerol + proton + tetradecenoate (n-C14:1)  (cytoplasm)
   Genes: F810_RS0109750

138. Lysophospholipase L2 (2-acylglycerophosphoglycerol, n-C16:0), EC 3.1.1.5
   2-Acyl-sn-glycero-3-phosphoglycerol (n-C16:0) + Water => Glycerophosphoglycerol + proton + Hexadecanoate (n-C16:0)  (cytoplasm)
   Genes: F810_RS0109750

139. Lysophospholipase L2 (2-acylglycerophosphoglycerol, n-C16:1), EC 3.1.1.5
   2-Acyl-sn-glycero-3-phosphoglycerol (n-C16:1) + Water => Glycerophosphoglycerol + proton + Hexadecenoate (n-C16:1)  (cytoplasm)
   Genes: F810_RS0109750

140. Lysophospholipase L2 (2-acylglycerophosphoglycerol, n-C18:0), EC 3.1.1.5
   2-Acyl-sn-glycero-3-phosphoglycerol (n-C18:0) + Water => Glycerophosphoglycerol + proton + octadecanoate (n-C18:0)  (cytoplasm)
   Genes: F810_RS0109750

141. Lysophospholipase L2 (2-acylglycerophosphoglycerol, n-C18:1), EC 3.1.1.5
   2-Acyl-sn-glycero-3-phosphoglycerol (n-C18:1) + Water => Glycerophosphoglycerol + proton + octadecenoate (n-C18:1)  (cytoplasm)
   Genes: F810_RS0109750

142. Malonyl-ACP synthase
   Acetoacetyl-ACP + Carbon dioxide + Coenzyme A => Acetyl-CoA + proton + Malonyl-[acyl-carrier protein]  (cytoplasm)

Genes: F810_RS0109140, F810_RS0102375, F810_RS0103760, F810_RS0101990, F810_RS0102315, F810_RS0102555, F810_RS0104375, F810_RS0108065, F810_RS0100375, F810_RS0111305, F810_RS0106740, F810_RS0111915, F810_RS12875, F810_RS0109935, F810_RS0101560, F810_RS0107395, F810_RS0109750, F810_RS0101140